Organism: Natronoarchaeum philippinense. Proteins placed by automatic annotation (unreviewed entries).

Sub-pathway: L-homoserine from L-aspartate
Step 1 of 3: aspartate kinase (EC 2.7.2.4). Genes: SAMN06269185_2305 (A0A285NZI3)
  L-aspartate + ATP = 4-phospho-L-aspartate + ADP [RHEA:23776]

Sub-pathway: O-acetyl-L-homoserine from L-homoserine
Step 1 of 1: homoserine O-acetyltransferase (EC 2.3.1.31). Genes: metXA (SAMN06269185_2385, A0A285P088)
  L-homoserine + acetyl-CoA = O-acetyl-L-homoserine + CoA [RHEA:13701]

Not placed at a step:
Other members. Genes: SAMN06269185_1165 (A0A285NBY0)

Pathway: L-methionine biosynthesis via de novo pathway (amino-acid biosynthesis) in Natronoarchaeum philippinense.
